Organism: Durio zibethinus
Source: MapMan bin assignment (PLAZA 5.0)

Base-exchange pathway (3):
Duzib248G1136 Duzib251G0696 Duzib268G1865

MapMan bin: Lipid metabolism > glycerolipid biosynthesis > phosphatidylserine
Identifier: 5.2.6
Parent bin: Lipid metabolism > glycerolipid biosynthesis
Child terms with annotated genes: Lipid metabolism > glycerolipid biosynthesis > phosphatidylserine > base-exchange pathway (3)
